L-isoleucine biosynthesis in Motiliproteus coralliicola

Class: Amino-acid biosynthesis. Proteins placed by automatic annotation (unreviewed entries).

Sub-pathway: 2-oxobutanoate from L-threonine
Step 1 of 1: threonine ammonia-lyase (EC 4.3.1.19). Genes: ilvA (DV711_19125, A0A369W981)
  L-threonine = 2-oxobutanoate + NH4(+) [RHEA:22108]

Sub-pathway: L-isoleucine from 2-oxobutanoate
Step 1 of 4: acetolactate synthase (EC 2.2.1.6). Genes: DV711_17845 (A0A369WCY2), DV711_17850 (A0A369WGB7)
  2 pyruvate + H(+) = (2S)-2-acetolactate + CO2 [RHEA:25249]
Step 2 of 4: ketol-acid reductoisomerase (NADP(+)) (EC 1.1.1.86); ketol-acid reductoisomerase [NAD(P)(+)] (EC 1.1.1.383). Genes: ilvC (DV711_18220, A0A369W9R4)
  (2R)-2,3-dihydroxy-3-methylbutanoate + NADP(+) = (2S)-2-acetolactate + NADPH + H(+) [RHEA:22068]
  (2R,3R)-2,3-dihydroxy-3-methylpentanoate + NADP(+) = (S)-2-ethyl-2-hydroxy-3-oxobutanoate + NADPH + H(+) [RHEA:13493]
Step 3 of 4: dihydroxy-acid dehydratase (EC 4.2.1.9). Genes: ilvD (DV711_15210, A0A369WHM1)
  (2R,3R)-2,3-dihydroxy-3-methylpentanoate = (S)-3-methyl-2-oxopentanoate + H2O [RHEA:27694]
  (2R)-2,3-dihydroxy-3-methylbutanoate = 3-methyl-2-oxobutanoate + H2O [RHEA:24809]
Step 4 of 4: branched-chain-amino-acid transaminase (EC 2.6.1.42). Genes: DV711_14150 (A0A369WC55)
  L-isoleucine + 2-oxoglutarate = (S)-3-methyl-2-oxopentanoate + L-glutamate [RHEA:24801]
  L-valine + 2-oxoglutarate = 3-methyl-2-oxobutanoate + L-glutamate [RHEA:24813]
  L-leucine + 2-oxoglutarate = 4-methyl-2-oxopentanoate + L-glutamate [RHEA:18321]
